Organism: Cynara cardunculus var. scolymus

Inferred computationally, by protein orthology, from the curated rice pathway; names of forms and residue numbers follow that pathway's proteins.

Steps in order:

Step 1. Conversion of L-Val to KIV
2OG + L-Val → KIV + L-Glu
Takes place in: mitochondrial matrix
Enzyme or catalyst: Ccrd_024425, branched-chain-amino-acid:2-oxoglutarate transaminase activity (EC 2.6.1.42)
Where:
  2OG = 2-oxoglutarate(2-)
  L-Val = L-valine zwitterion
  KIV = 3-methyl-2-oxobutanoate
  L-Glu = L-glutamate(1-)
Leads to: step 2

Step 2. Conversion of KIV to ISB-CoA
CoA-SH + KIV + NAD+ → CO2 + ISB-CoA + NADH
Takes place in: mitochondrial matrix
Enzyme or catalyst: 2-oxoisovalerate dehydrogenase, obsolete branched-chain alpha-keto acid dehydrogenase activity (EC 1.2.1.25)
Where:
  CoA-SH = coenzyme A(4-)
  ISB-CoA = isobutyryl-CoA(4-)
  2-oxoisovalerate dehydrogenase = complex of Homologues of 2-oxoisovalerate dehydrogenase alpha subunit, Ccrd_013251
  Homologues of 2-oxoisovalerate dehydrogenase alpha subunit = any of Ccrd_021221, Ccrd_023112
Leads to: step 3

Step 3. Conversion of ISB-CoA to MACR-CoA
FAD + ISB-CoA → FADH2 + MACR-CoA
Takes place in: mitochondrial matrix
Enzyme or catalyst: Homologues of Isovaleryl-CoA dehydrogenase, 3-methylbutanoyl-CoA dehydrogenase activity (EC 1.3.8.4)
Where:
  MACR-CoA = methacrylyl-CoA(4-)
  Homologues of Isovaleryl-CoA dehydrogenase = any of Ccrd_012206, Ccrd_012253, Ccrd_012254
Leads to: step 4

Step 4. Conversion of MACR-CoA to 3-hydroxy-isobutyryl-CoA
H2O + MACR-CoA → 3-hydroxy-isobutyryl-CoA
Takes place in: mitochondrial matrix
Enzyme or catalyst: Ccrd_005994, enoyl-CoA hydratase activity (EC 4.2.1.17)
Where:
  3-hydroxy-isobutyryl-CoA = 3-hydroxy-2-methylpropanoyl-CoA
Leads to: step 5

Step 5. Conversion of 3-hydroxy-isobutyryl-CoA to 3-hydroxy-isobutyrate
H2O + 3-hydroxy-isobutyryl-CoA → 3-hydroxy-isobutyrate + CoA-SH
Takes place in: mitochondrial matrix
Enzyme or catalyst: Ccrd_006592, 3-hydroxyisobutyryl-CoA hydrolase activity (EC 3.1.2.4)
Where:
  3-hydroxy-isobutyrate = 3-hydroxyisobutyric acid
Leads to: step 6

Step 6. Conversion of 3-hydroxy-isobutyrate to methylmalonate-semialdehyde
3-hydroxy-isobutyrate + NAD+ → NADH + methylmalonate-semialdehyde
Takes place in: mitochondrial matrix
Enzyme or catalyst: Ccrd_018240 [mitochondrial inner membrane], 3-hydroxyisobutyrate dehydrogenase activity (EC 1.1.1.31)
Where:
  methylmalonate-semialdehyde = (S)-methylmalonate semialdehyde
Leads to: step 7

Step 7. Conversion of methylmalonate-semialdehyde to Propionyl-CoA
methylmalonate-semialdehyde + CoA-SH + NAD+ → PROP-CoA + CO2 + NADH
Takes place in: mitochondrial matrix
Enzyme or catalyst: Homologues of Methylmalonate-semialdehyde dehydrogenase, methylmalonate-semialdehyde dehydrogenase (acylating, NAD+) activity (EC 1.2.1.27)
Where:
  PROP-CoA = propionyl-CoA(4-)
  Homologues of Methylmalonate-semialdehyde dehydrogenase = any of Ccrd_004565, Ccrd_010707

Participating genes (12): Ccrd_004565, Ccrd_005994, Ccrd_006592, Ccrd_010707, Ccrd_012206, Ccrd_012253, Ccrd_012254, Ccrd_013251, Ccrd_018240, Ccrd_021221, Ccrd_023112, Ccrd_024425

These steps make up the pathway: Valine degradation
Plant Reactome R-CCD-1119479; GO: L-valine catabolic process (GO:0006574)

Part of: Amino acid catabolism